L-proline biosynthesis in Bacillus subtilis

Class: Amino-acid biosynthesis. Proteins placed by automatic annotation (unreviewed entries).

Sub-pathway: L-glutamate 5-semialdehyde from L-glutamate
Step 1 of 2: glutamate 5-kinase (EC 2.7.2.11). Genes: proB (Q695L5)
  L-glutamate + ATP = L-glutamyl 5-phosphate + ADP [RHEA:14877]
Step 2 of 2: glutamate-5-semialdehyde dehydrogenase (EC 1.2.1.41). Genes: proA (Q6E234)
  L-glutamate 5-semialdehyde + phosphate + NADP(+) = L-glutamyl 5-phosphate + NADPH + H(+) [RHEA:19541]
